EMBL GEMs Aquimarina muelleri DSM 19832: Methionine Metabolism
Organism: Aquimarina muelleri DSM 19832
18 reactions and 14 genes.
The model file names no subsystems; reactions are grouped by the subsystem or pathway that their identifiers have in BiGG, VMH, KEGG or MetaCyc, so a group may be only a fragment of its pathway.

reaction | equation | compartment | EC | gene rule | PMID
AHCi: Adenosylhomocysteinase | S-Adenosyl-L-homocysteine + H2O <-> Adenosine + L-Homocysteine | cytosol | 3.3.1.1 | WP_027412930.1 | -
CYSTS: Cystathionine beta synthase | L-Homocysteine + L-Serine -> L-Cystathionine + H2O | cytosol | 4.2.1.22 | WP_027413375.1 or WP_027413640.1 | -
CYSTGL: Cystathionine g lyase | L-Cystathionine + H2O -> 2-Oxobutanoate + L-Cysteine + Ammonium | cytosol | 4.4.1.1 | WP_027411655.1 | -
METB1: Metb1 | L-Cysteine + O Acetyl L homoserine -> Acetate + L-Cystathionine + H+ | cytosol | 2.5.1.48 | WP_027411655.1 | -
SHSL1: O-succinylhomoserine lyase (L-cysteine) | L-Cysteine + O-Succinyl-L-homoserine -> L-Cystathionine + H+ + Succinate | cytosol | 2.5.1.48 | WP_027410943.1 or WP_027411655.1 | -
METS: Methionine synthase | 5-Methyltetrahydrofolate + L-Homocysteine -> H+ + L-Methionine + 5,6,7,8-Tetrahydrofolate | cytosol | 2.1.1.13 | WP_027410961.1 or WP_027414440.1 | -
METAT: Methionine adenosyltransferase | ATP + H2O + L-Methionine -> S-Adenosyl-L-methionine + Phosphate + Diphosphate | cytosol | 2.5.1.6 | WP_027410942.1 | -
METGL: Methionine g lyase | H2O + L-Methionine -> 2-Oxobutanoate + Ammonium + Methanethiol | cytosol | 4.4.1.11 | WP_027410947.1 | -
METOX1s: Methionine oxidation (spontaneous) | Hydrogen peroxide + L-Methionine -> H2O + L-Methionine Sulfoxide | cytosol | - | none (spontaneous) | -
METSOXR1: L-methionine-S-oxide reductase | L-Methionine Sulfoxide + Reduced thioredoxin -> H2O + L-Methionine + Oxidized thioredoxin | cytosol | 1.8.4.14 | WP_027411213.1 or (WP_027411213.1 and WP_027412223.1) | -
METOX2s: Methionine oxidation 2 (spontaneous) | Hydrogen peroxide + L-Methionine -> H2O + L-methionine-R-sulfoxide | cytosol | - | none (spontaneous) | -
METSOXR2: L-methionine-R-sulfoxide reductase | L-methionine-R-sulfoxide + Reduced thioredoxin -> H2O + L-Methionine + Oxidized thioredoxin | cytosol | 1.8.4.14 | WP_027411213.1 or WP_035087132.1 or (WP_027411441.1 and WP_035087132.1) or (WP_027412223.1 and WP_035087132.1) | -
METS_1: METS | 5-Methyltetrahydrofolate + L-Homocysteine -> L-Methionine + 5,6,7,8-Tetrahydrofolate | cytosol | 2.1.1.13 | WP_027410961.1 or WP_027414440.1 | -
HSERTA: Homoserine O trans acetylase | Acetyl-CoA + L-Homoserine <-> CoA + O Acetyl L homoserine | cytosol | 2.3.1.31 | WP_027410943.1 or WP_027410944.1 | -
AHSERL2: O acetylhomoserine  thiol  lyase | Hydrogen sulfide + O Acetyl L homoserine -> Acetate + H+ + L-Homocysteine | cytosol | 2.5.1.49 | WP_027410943.1 or WP_027411655.1 | -
HSST: Homoserine O-succinyltransferase | L-Homoserine + Succinyl-CoA -> CoA + O-Succinyl-L-homoserine | cytosol | 2.3.1.46 | - | -
SHSL2r: O-succinylhomoserine lyase (H2S) | Hydrogen sulfide + O-Succinyl-L-homoserine -> H+ + L-Homocysteine + Succinate | cytosol | 2.5.1.48 | WP_027410943.1 or WP_027411655.1 | -
SHSL4r: O succinylhomoserine lyase  elimination   reversible | H2O + O-Succinyl-L-homoserine -> 2-Oxobutanoate + H+ + Ammonium + Succinate | cytosol | 4.2.99.9 | WP_027411655.1 | -

Genes: WP_027412930.1, WP_027410943.1, WP_027411655.1, WP_027413375.1, WP_027413640.1, WP_027410944.1, WP_027410942.1, WP_027410947.1, WP_027410961.1, WP_027414440.1, WP_027411213.1, WP_027412223.1, WP_035087132.1, WP_027411441.1